Organism: Eutrema salsugineum. Proteins placed by automatic annotation (unreviewed entries).

Sub-pathway: phosphatidylethanolamine from CDP-diacylglycerol
Step 1 of 2: CDP-diacylglycerol--serine O-phosphatidyltransferase (EC 2.7.8.8). Genes: EUTSA_v10007726mg (V4MTV6)
  a CDP-1,2-diacyl-sn-glycerol + L-serine = a 1,2-diacyl-sn-glycero-3-phospho-L-serine + CMP + H(+) [RHEA:16913]
Step 2 of 2: phosphatidylserine decarboxylase (EC 4.1.1.65). Genes: PSD2 (EUTSA_v10012950mg, V4LJR3), PSD2 (EUTSA_v10024661mg, V4ME17)
  a 1,2-diacyl-sn-glycero-3-phospho-L-serine + H(+) = a 1,2-diacyl-sn-glycero-3-phosphoethanolamine + CO2 [RHEA:20828]

Sub-pathway: phosphatidylethanolamine from ethanolamine
Step 2 of 3: ethanolamine-phosphate cytidylyltransferase (EC 2.7.7.14). Genes: EUTSA_v10016709mg (V4MJ06)
  phosphoethanolamine + CTP + H(+) = CDP-ethanolamine + diphosphate [RHEA:24592]

Not placed at a step:
Other members. Genes: EUTSA_v10025592mg (V4MJZ9)

Pathway: phosphatidylethanolamine biosynthesis (phospholipid metabolism) in Eutrema salsugineum.
